Organism: Aquisphaera giovannonii. Proteins placed by automatic annotation (unreviewed entries).

Sub-pathway: glycerone phosphate from L-rhamnose
Step 1 of 3: L-rhamnose isomerase (EC 5.3.1.14). Genes: rhaA (OJF2_73220, A0A5B9WDL9)
  L-rhamnopyranose = L-rhamnulose [RHEA:23160]

Pathway: L-rhamnose degradation (carbohydrate degradation) in Aquisphaera giovannonii.
